3-deoxy-D-manno-octulosonate biosynthesis in Idiomarina xiamenensis 10-D-4

Class: Carbohydrate biosynthesis. Proteins placed by automatic annotation (unreviewed entries).

Sub-pathway: 3-deoxy-D-manno-octulosonate from D-ribulose 5-phosphate
Step 2 of 3: 3-deoxy-8-phosphooctulonate synthase (EC 2.5.1.55). Genes: kdsA (A10D4_09229, K2JHF7)
  D-arabinose 5-phosphate + phosphoenolpyruvate + H2O = 3-deoxy-alpha-D-manno-2-octulosonate-8-phosphate + phosphate [RHEA:14053]
